L-methionine biosynthesis via salvage pathway in Corallococcus carmarthensis

Class: Amino-acid biosynthesis. Proteins placed by automatic annotation (unreviewed entries).

Sub-pathway: S-methyl-5-thio-alpha-D-ribose 1-phosphate from S-methyl-5'-thioadenosine (phosphorylase route)
Step 1 of 1: S-methyl-5'-thioadenosine phosphorylase (EC 2.4.2.28). Genes: mtnP (D7X32_06290, A0A3A8KD26)
  S-methyl-5'-thioadenosine + phosphate = 5-(methylsulfanyl)-alpha-D-ribose 1-phosphate + adenine [RHEA:11852]

Sub-pathway: L-methionine from S-methyl-5-thio-alpha-D-ribose 1-phosphate
Step 1 of 6: S-methyl-5-thioribose-1-phosphate isomerase (EC 5.3.1.23). Genes: mtnA (D7X32_06295, A0A3A8KG65)
  5-(methylsulfanyl)-alpha-D-ribose 1-phosphate = 5-(methylsulfanyl)-D-ribulose 1-phosphate [RHEA:19989]
Step 2 of 6: methylthioribulose 1-phosphate dehydratase (EC 4.2.1.109). Genes: mtnB (D7X32_06275, A0A3A8KPJ8)
  5-(methylsulfanyl)-D-ribulose 1-phosphate = 5-methylsulfanyl-2,3-dioxopentyl phosphate + H2O [RHEA:15549]
Step 3 of 6: acireductone synthase (EC 3.1.3.77). Genes: mtnC (D7X32_06285, A0A3A8KFJ8)
  5-methylsulfanyl-2,3-dioxopentyl phosphate + H2O = 1,2-dihydroxy-5-(methylsulfanyl)pent-1-en-3-one + phosphate [RHEA:21700]
Step 5 of 6: acireductone dioxygenase (Ni(2+)-requiring) (EC 1.13.11.53); acireductone dioxygenase (Fe(2+)-requiring) (EC 1.13.11.54). Genes: mtnD (D7X32_06280, A0A3A8KEX8)
  1,2-dihydroxy-5-(methylsulfanyl)pent-1-en-3-one + O2 = 3-(methylsulfanyl)propanoate + CO + formate + 2 H(+) [RHEA:14161]
  1,2-dihydroxy-5-(methylsulfanyl)pent-1-en-3-one + O2 = 4-methylsulfanyl-2-oxobutanoate + formate + 2 H(+) [RHEA:24504]
